Protein neddylation in Urocolius indicus

Class: Protein modification. Proteins placed by automatic annotation (unreviewed entries).

Other members. Genes: Nae1 (UROIND_R01932, A0A852KG39), Uba3 (UROIND_R01670, A0A852KUD0)
